Organism: Fundidesulfovibrio magnetotacticus. Proteins placed by automatic annotation (unreviewed entries).

Sub-pathway: sn-glycerol 3-phosphate from glycerol
Step 1 of 1: glycerol kinase (EC 2.7.1.30). Genes: glpK_1 (NNJEOMEG_00448, A0A6V8LIS6)
  glycerol + ATP = sn-glycerol 3-phosphate + ADP + H(+) [RHEA:21644]

Pathway: glycerol degradation via glycerol kinase pathway (polyol metabolism) in Fundidesulfovibrio magnetotacticus.
